Isopentenyl diphosphate biosynthesis via DXP pathway in Treponema succinifaciens DSM 2489

Class: Isoprenoid biosynthesis. Proteins placed by automatic annotation (unreviewed entries).

Sub-pathway: isopentenyl diphosphate from 1-deoxy-D-xylulose 5-phosphate
Step 1 of 6: 1-deoxy-D-xylulose-5-phosphate reductoisomerase (EC 1.1.1.267). Genes: dxr (Tresu_1203, F2NY90)
  2-C-methyl-D-erythritol 4-phosphate + NADP(+) = 1-deoxy-D-xylulose 5-phosphate + NADPH + H(+) [RHEA:13717]
Step 3 of 6: 4-(cytidine 5'-diphospho)-2-C-methyl-D-erythritol kinase (EC 2.7.1.148). Genes: ispE (Tresu_1826, F2NVZ0)
  4-CDP-2-C-methyl-D-erythritol + ATP = 4-CDP-2-C-methyl-D-erythritol 2-phosphate + ADP + H(+) [RHEA:18437]
Step 4 of 6: 2-C-methyl-D-erythritol 2,4-cyclodiphosphate synthase (EC 4.6.1.12); 2-C-methyl-D-erythritol 4-phosphate cytidylyltransferase (EC 2.7.7.60). Genes: ispDF (Tresu_2226, F2NTN6)
  4-CDP-2-C-methyl-D-erythritol 2-phosphate = 2-C-methyl-D-erythritol 2,4-cyclic diphosphate + CMP [RHEA:23864]
  2-C-methyl-D-erythritol 4-phosphate + CTP + H(+) = 4-CDP-2-C-methyl-D-erythritol + diphosphate [RHEA:13429]
Step 5 of 6: (E)-4-hydroxy-3-methylbut-2-enyl-diphosphate synthase (flavodoxin) (EC 1.17.7.3). Genes: ispG (Tresu_1432, F2NSU7)
  (2E)-4-hydroxy-3-methylbut-2-enyl diphosphate + oxidized [flavodoxin] + H2O + 2 H(+) = 2-C-methyl-D-erythritol 2,4-cyclic diphosphate + reduced [flavodoxin] [RHEA:43604]
Step 6 of 6: 4-hydroxy-3-methylbut-2-enyl diphosphate reductase (EC 1.17.7.4). Genes: ispH (Tresu_0906, F2NRL2)
  dimethylallyl diphosphate + 2 oxidized [2Fe-2S]-[ferredoxin] + H2O = (2E)-4-hydroxy-3-methylbut-2-enyl diphosphate + 2 reduced [2Fe-2S]-[ferredoxin] + 2 H(+) [RHEA:24825]
  isopentenyl diphosphate + 2 oxidized [2Fe-2S]-[ferredoxin] + H2O = (2E)-4-hydroxy-3-methylbut-2-enyl diphosphate + 2 reduced [2Fe-2S]-[ferredoxin] + 2 H(+) [RHEA:24488]
